Organism: Nitratiruptor tergarcus DSM 16512. Proteins placed by automatic annotation (unreviewed entries).

Sub-pathway: L-leucine from 3-methyl-2-oxobutanoate
Step 1 of 4: 2-isopropylmalate synthase (EC 2.3.3.13). Genes: leuA (SAMN05660197_1965, A0A1W1WV56)
  3-methyl-2-oxobutanoate + acetyl-CoA + H2O = (2S)-2-isopropylmalate + CoA + H(+) [RHEA:21524]
Step 2 of 4: 3-isopropylmalate dehydratase (EC 4.2.1.33). Genes: leuC (SAMN05660197_0276, A0A1W1WQE0), leuD (SAMN05660197_1273, A0A1W1WTE4)
  (2R,3S)-3-isopropylmalate = (2S)-2-isopropylmalate [RHEA:32287]
Step 3 of 4: 3-isopropylmalate dehydrogenase (EC 1.1.1.85). Genes: leuB (SAMN05660197_1274, A0A1W1WT96)
  (2R,3S)-3-isopropylmalate + NAD(+) = 4-methyl-2-oxopentanoate + CO2 + NADH [RHEA:32271]
Step 4 of 4: branched-chain-amino-acid transaminase (EC 2.6.1.42). Genes: ilvE (SAMN05660197_0099, A0A1W1WQQ2)
  L-isoleucine + 2-oxoglutarate = (S)-3-methyl-2-oxopentanoate + L-glutamate [RHEA:24801]
  L-leucine + 2-oxoglutarate = 4-methyl-2-oxopentanoate + L-glutamate [RHEA:18321]
  L-valine + 2-oxoglutarate = 3-methyl-2-oxobutanoate + L-glutamate [RHEA:24813]

Pathway: L-leucine biosynthesis (amino-acid biosynthesis) in Nitratiruptor tergarcus DSM 16512.
